Valine, leucine and isoleucine biosynthesis - Nitrobacter winogradskyi
KEGG pathway nwi00290
Organism: Nitrobacter winogradskyi (Prokaryotes > Bacteria > Alphaproteobacteria > Nitrobacter)
The steps and any description are KEGG's general ones. This genome's genes are matched to them by orthology.
Only part of this genome's gene assignments is listed here.
Class: Metabolism > Amino acid metabolism

Valine/isoleucine biosynthesis, pyruvate => valine / 2-oxobutanoate => isoleucine (module M00019, complete in this genome):
Step 1: Pyruvate => (S)-2-Acetolactate. (S)-2-Acetolactate + CO2 <=> 2 Pyruvate (R00226, EC 2.2.1.6). Catalysed by acetolactate synthase I/II/III large subunit: Nwi_2343, Nwi_3016; acetolactate synthase I/III small subunit: Nwi_2342.
Step 2: (S)-2-Acetolactate <=> 3-Hydroxy-3-methyl-2-oxobutanoic acid (R05071, EC 1.1.1.86). Catalysed by ketol-acid reductoisomerase: Nwi_2341.
Step 3: 3-Hydroxy-3-methyl-2-oxobutanoic acid <=> (R)-2,3-Dihydroxy-3-methylbutanoate. (R)-2,3-Dihydroxy-3-methylbutanoate + NADP+ <=> 3-Hydroxy-3-methyl-2-oxobutanoic acid + NADPH + H+ (R04440, EC 1.1.1.86). Catalysed by ketol-acid reductoisomerase: Nwi_2341.
  Alternative to steps 2-3: (S)-2-Acetolactate => (R)-2,3-Dihydroxy-3-methylbutanoate. (R)-2,3-Dihydroxy-3-methylbutanoate + NADP+ <=> (S)-2-Acetolactate + NADPH + H+ (R04439, EC 1.1.1.86). Catalysed by ketol-acid reductoisomerase: Nwi_2341.
Step 4: (R)-2,3-Dihydroxy-3-methylbutanoate => 3-Methyl-2-oxobutanoic acid. (R)-2,3-Dihydroxy-3-methylbutanoate <=> 3-Methyl-2-oxobutanoic acid + H2O (R04441, EC 4.2.1.9). Catalysed by dihydroxy-acid dehydratase: Nwi_0213.
Step 5: 3-Methyl-2-oxobutanoic acid => L-Valine. L-Valine + 2-Oxoglutarate <=> 3-Methyl-2-oxobutanoic acid + L-Glutamate (R01214, EC 2.6.1.42). Catalysed by branched-chain amino acid aminotransferase: Nwi_2520.
Step 6: New starting compound: 2-Oxobutanoate => (S)-2-Aceto-2-hydroxybutanoate. Pyruvate + 2-Oxobutanoate <=> (S)-2-Aceto-2-hydroxybutanoate + CO2 (R08648, EC 2.2.1.6). Catalysed by acetolactate synthase I/II/III large subunit: Nwi_2343, Nwi_3016; acetolactate synthase I/III small subunit: Nwi_2342.
Step 7: (S)-2-Aceto-2-hydroxybutanoate <=> (R)-3-Hydroxy-3-methyl-2-oxopentanoate (R05069, EC 1.1.1.86). Catalysed by ketol-acid reductoisomerase: Nwi_2341.
Step 8: (R)-3-Hydroxy-3-methyl-2-oxopentanoate <=> (R)-2,3-Dihydroxy-3-methylpentanoate. (R)-2,3-Dihydroxy-3-methylpentanoate + NADP+ <=> (R)-3-Hydroxy-3-methyl-2-oxopentanoate + NADPH + H+ (R05068, EC 1.1.1.86). Catalysed by ketol-acid reductoisomerase: Nwi_2341.
Step 9: (R)-2,3-Dihydroxy-3-methylpentanoate => (S)-3-Methyl-2-oxopentanoic acid. (R)-2,3-Dihydroxy-3-methylpentanoate <=> (S)-3-Methyl-2-oxopentanoic acid + H2O (R05070, EC 4.2.1.9). Catalysed by dihydroxy-acid dehydratase: Nwi_0213.
Step 10: (S)-3-Methyl-2-oxopentanoic acid => L-Isoleucine. L-Isoleucine + 2-Oxoglutarate <=> (S)-3-Methyl-2-oxopentanoic acid + L-Glutamate (R02199, EC 2.6.1.42). Catalysed by branched-chain amino acid aminotransferase: Nwi_2520.

Leucine biosynthesis, 2-oxoisovalerate => 2-oxoisocaproate (module M00432, complete in this genome):
Step 1: 3-Methyl-2-oxobutanoic acid + Acetyl-CoA => alpha-Isopropylmalate. alpha-Isopropylmalate + CoA <=> Acetyl-CoA + 3-Methyl-2-oxobutanoic acid + H2O (R01213, EC 2.3.3.13). Catalysed by 2-isopropylmalate synthase: Nwi_1231, Nwi_2338.
Step 2: alpha-Isopropylmalate <=> (2R,3S)-3-Isopropylmalate. alpha-Isopropylmalate <=> 2-Isopropylmaleate + H2O (R03968, EC 4.2.1.33). Catalysed by 3-isopropylmalate/(R)-2-methylmalate dehydratase large subunit: Nwi_2785; 3-isopropylmalate/(R)-2-methylmalate dehydratase small subunit: Nwi_2791. Then: (2R,3S)-3-Isopropylmalate <=> 2-Isopropylmaleate + H2O (R04001, EC 4.2.1.33). Catalysed by 3-isopropylmalate/(R)-2-methylmalate dehydratase large subunit: Nwi_2785; 3-isopropylmalate/(R)-2-methylmalate dehydratase small subunit: Nwi_2791.
Step 3: (2R,3S)-3-Isopropylmalate => 4-Methyl-2-oxopentanoate. (2R,3S)-3-Isopropylmalate + NAD+ <=> (2S)-2-Isopropyl-3-oxosuccinate + NADH + H+ (R04426, EC 1.1.1.85). Catalysed by 3-isopropylmalate dehydrogenase: Nwi_2795. Then: 4-Methyl-2-oxopentanoate + CO2 <=> (2S)-2-Isopropyl-3-oxosuccinate (R01652). Non-enzymatic.

Isoleucine biosynthesis, pyruvate => 2-oxobutanoate (module M00535, partly present):
Step 1: Pyruvate => (R)-2-Methylmalate. Reaction R07399.
Step 2: (R)-2-Methylmalate => 2-Methylmaleate. (R)-2-Methylmalate <=> 2-Methylmaleate + H2O (R03896, EC 4.2.1.35). Catalysed by 3-isopropylmalate/(R)-2-methylmalate dehydratase large subunit: Nwi_2785; 3-isopropylmalate/(R)-2-methylmalate dehydratase small subunit: Nwi_2791.
Step 3: 2-Methylmaleate => D-erythro-3-Methylmalate. 2-Methylmaleate + H2O <=> D-erythro-3-Methylmalate (R03898, EC 4.2.1.35). Catalysed by 3-isopropylmalate/(R)-2-methylmalate dehydratase large subunit: Nwi_2785; 3-isopropylmalate/(R)-2-methylmalate dehydratase small subunit: Nwi_2791.
Step 4: D-erythro-3-Methylmalate => 2-Oxobutanoate. 2-Oxobutanoate + CO2 + NADH + H+ <=> D-erythro-3-Methylmalate + NAD+ (R00994, EC 1.1.1.85). Catalysed by 3-isopropylmalate dehydrogenase: Nwi_2795.

Further reactions:
  L-Threonine => 2-Oxobutanoate. L-Threonine <=> 2-Oxobutanoate + Ammonia (R00996, EC 4.3.1.19). Catalysed by threonine dehydratase: Nwi_2254.
  L-Leucine <=> 4-Methyl-2-oxopentanoate. L-Leucine + 2-Oxoglutarate <=> 4-Methyl-2-oxopentanoate + L-Glutamate (R01090, EC 2.6.1.42). Catalysed by branched-chain amino acid aminotransferase: Nwi_2520.

Modules complete in this genome:
  Valine/isoleucine biosynthesis, pyruvate => valine / 2-oxobutanoate => isoleucine (M00019)
  Isoleucine biosynthesis, threonine => 2-oxobutanoate => isoleucine (M00570)
  Leucine biosynthesis, 2-oxoisovalerate => 2-oxoisocaproate (M00432)
